panAsp_v2_187_50_1385 (panAsp-GEM): L-Arabinose/Arabitol and D-Xylose/D,L-Xylulose/Xylitol metabolism
Organism: Aspergillus oryzae
15 reactions and 23 genes.

1. Xylose reductase, EC 1.1.1.21
   NADPH + D-xylose ⇌ xylitol + NADP(+)  (cytoplasm)
   Genes: AO090023000264 or AO090003000859

2. L-xylulose reductase, EC 1.1.1.10
   L-xylulose + NADPH ⇌ xylitol + NADP(+)  (cytoplasm)
   Genes: AO090012000287 or AO090020000558;AO090103000206;AO090103000205

3. D-Arabinose 1-dehydrogenase (NAD(P)), EC 1.1.1.117
   D-arabinose + NADP(+) → D-arabinono-1,4-lactone + NADPH  (cytoplasm)
   Genes: AO090003001045;AO090009000563

4. Xylitol dehydrogenase, EC 1.1.1.9
   NADH + D-xylulose ⇌ NAD(+) + xylitol  (cytoplasm)
   Genes: AO090701000411;AO090103000393 or AO090020000635;AO090020000634 or AO090020000676

5. D-arabinitol 4-dehydrogenase, EC 1.1.1.11
   D-arabinitol + NAD(+) ⇌ NADH + D-xylulose  (cytoplasm)
   Genes: AO090005001078 or AO090023000346 or AO090009000575

6. D-xylulose kinase, EC 2.7.1.17
   ATP + D-xylulose → ADP + D-xylulose 5-phosphate  (cytoplasm)
   Genes: AO090020000603

7. Transketolase, EC 2.2.1.3
   formaldehyde + D-xylulose 5-phosphate ⇌ glycerone + D-glyceraldehyde 3-phosphate  (cytoplasm)
   Genes: AO090001000322;AO090001000321 or AO090012000526 or AO090023000345;AO090023000344

8. L-ribulose-5-phosphate 4-epimerase, EC 5.1.3.4
   L-ribulose 5-phosphate ⇌ D-xylulose 5-phosphate  (cytoplasm)
   Genes: AO090026000216;AO090701000461 or AO090009000063

9. D-arabinitol 4-dehydrogenase, EC 1.1.1.12
   L-arabinitol + NAD(+) ⇌ L-xylulose + NADH  (cytoplasm)
   Genes: AO090005001078 or AO090023000346 or AO090009000575

10. D-Arabinose 1-dehydrogenase (NAD(P)), EC 1.1.1.117
   D-arabinose + NAD(+) → D-arabinono-1,4-lactone + NADH  (cytoplasm)
   Genes: AO090011000614

11. Formaldehyde dehydrogenase, EC 1.2.1.46
   formaldehyde + H2O + NAD(+) → formate + NADH  (cytoplasm)
   Genes: AO090308000002;AO090701000373;AO090701000508

12. Aldehyde reductase, EC 1.1.1.21
   D-arabinose + NADPH → D-arabinitol + NADP(+)  (cytoplasm)
   Genes: AO090023000264 or AO090012000869 or AO090023000394 or AO090020000625;AO090020000623;AO090020000624;AO090026000643

13. Aldehyde reductase, EC 1.1.1.21
   L-arabinose + NADPH → L-arabinitol + NADP(+)  (cytoplasm)
   Genes: AO090023000264 or AO090012000869 or AO090023000394 or AO090020000625;AO090020000623;AO090020000624;AO090026000643

14. D-ribulokinase, EC 2.7.1.47
   ATP + D-ribulose → ADP + D-ribulose 5-phosphate  (cytoplasm)
   Genes: AO090206000019;AO090020000646

15. D-ribulokinase, EC 2.7.1.16
   ATP + L-ribulose → ADP + L-ribulose 5-phosphate  (cytoplasm)
   Genes: AO090206000019;AO090020000646

Genes: AO090012000287, AO090020000558;AO090103000206;AO090103000205, AO090701000411;AO090103000393, AO090020000635;AO090020000634, AO090020000676, AO090023000264, AO090003000859, AO090005001078, AO090023000346, AO090009000575, AO090012000869, AO090023000394, AO090020000625;AO090020000623;AO090020000624;AO090026000643, AO090011000614, AO090003001045;AO090009000563, AO090020000603, AO090001000322;AO090001000321, AO090012000526, AO090023000345;AO090023000344, AO090308000002;AO090701000373;AO090701000508, AO090206000019;AO090020000646, AO090026000216;AO090701000461, AO090009000063